Pathway: Histidine metabolism - Bisgaardia hudsonensis
KEGG pathway bhud00340
Organism: Bisgaardia hudsonensis (Prokaryotes > Bacteria > other Gammaproteobacteria > Bisgaardia)
The steps and any description are KEGG's general ones. This genome's genes are matched to them by orthology.
Class: Metabolism > Amino acid metabolism

## Histidine biosynthesis, PRPP => histidine (module M00026, complete in this genome)
1. 5-Phospho-alpha-D-ribose 1-diphosphate <=> 1-(5-Phospho-D-ribosyl)-ATP. 1-(5-Phospho-D-ribosyl)-ATP + Diphosphate <=> ATP + 5-Phospho-alpha-D-ribose 1-diphosphate (R01071, EC 2.4.2.17). Catalysed by ATP phosphoribosyltransferase: A6A11_07645.
2. 1-(5-Phospho-D-ribosyl)-ATP => Phosphoribosyl-AMP. 1-(5-Phospho-D-ribosyl)-ATP + H2O <=> Phosphoribosyl-AMP + Diphosphate (R04035, EC 3.6.1.31). Catalysed by phosphoribosyl-AMP cyclohydrolase / phosphoribosyl-ATP pyrophosphohydrolase: A6A11_07605.
3. Phosphoribosyl-AMP => 5-(5-Phospho-D-ribosylaminoformimino)-1-(5-phosphoribosyl)-imidazole-4-carboxamide. Phosphoribosyl-AMP + H2O <=> 5-(5-Phospho-D-ribosylaminoformimino)-1-(5-phosphoribosyl)-imidazole-4-carboxamide (R04037, EC 3.5.4.19). Catalysed by phosphoribosyl-AMP cyclohydrolase / phosphoribosyl-ATP pyrophosphohydrolase: A6A11_07605.
4. 5-(5-Phospho-D-ribosylaminoformimino)-1-(5-phosphoribosyl)-imidazole-4-carboxamide <=> N-(5'-Phospho-D-1'-ribulosylformimino)-5-amino-1-(5''-phospho-D-ribosyl)-4-imidazolecarboxamide (R04640, EC 5.3.1.16). Catalysed by phosphoribosylformimino-5-aminoimidazole carboxamide ribotide isomerase: A6A11_07620.
5. N-(5'-Phospho-D-1'-ribulosylformimino)-5-amino-1-(5''-phospho-D-ribosyl)-4-imidazolecarboxamide => D-erythro-1-(Imidazol-4-yl)glycerol 3-phosphate. N-(5'-Phospho-D-1'-ribulosylformimino)-5-amino-1-(5''-phospho-D-ribosyl)-4-imidazolecarboxamide + L-Glutamine <=> D-erythro-1-(Imidazol-4-yl)glycerol 3-phosphate + 1-(5'-Phosphoribosyl)-5-amino-4-imidazolecarboxamide + L-Glutamate (R04558, EC 4.3.2.10). Catalysed by imidazole glycerol-phosphate synthase subunit HisF: A6A11_07610; imidazole glycerol-phosphate synthase subunit HisH: A6A11_07625.
6. D-erythro-1-(Imidazol-4-yl)glycerol 3-phosphate => 3-(Imidazol-4-yl)-2-oxopropyl phosphate. D-erythro-1-(Imidazol-4-yl)glycerol 3-phosphate <=> 3-(Imidazol-4-yl)-2-oxopropyl phosphate + H2O (R03457, EC 4.2.1.19). Catalysed by imidazoleglycerol-phosphate dehydratase / histidinol-phosphatase: A6A11_07630.
7. 3-(Imidazol-4-yl)-2-oxopropyl phosphate <=> L-Histidinol phosphate. L-Histidinol phosphate + 2-Oxoglutarate <=> 3-(Imidazol-4-yl)-2-oxopropyl phosphate + L-Glutamate (R03243, EC 2.6.1.9). Catalysed by histidinol-phosphate aminotransferase: A6A11_02850, A6A11_07635.
8. L-Histidinol phosphate => L-Histidinol. L-Histidinol phosphate + H2O <=> L-Histidinol + Orthophosphate (R03013, EC 3.1.3.15). Catalysed by imidazoleglycerol-phosphate dehydratase / histidinol-phosphatase: A6A11_07630.
9. L-Histidinol => L-Histidinal. L-Histidinol + NAD+ <=> L-Histidinal + NADH + H+ (R03012, EC 1.1.1.23). Catalysed by histidinol dehydrogenase: A6A11_07640.
10. L-Histidinal => L-Histidine. L-Histidinal + H2O + NAD+ <=> L-Histidine + NADH + H+ (R01163, EC 1.1.1.23). Catalysed by histidinol dehydrogenase: A6A11_07640.

## Modules complete in this genome
- Histidine biosynthesis, PRPP => histidine (M00026)
